Organism: Gimesia aquarii. Proteins placed by automatic annotation (unreviewed entries).

Member: glycine hydroxymethyltransferase (EC 2.1.2.1). Genes: glyA (V202x_27560, A0A517WVT4)
  (6R)-5,10-methylene-5,6,7,8-tetrahydrofolate + glycine + H2O = (6S)-5,6,7,8-tetrahydrofolate + L-serine [RHEA:15481]
Member: methylenetetrahydrofolate reductase (NADH) (EC 1.5.1.54); methylenetetrahydrofolate reductase [NAD(P)H] (EC 1.5.1.20). Genes: metF (V202x_56150, A0A517X3V8)
  (6S)-5-methyl-5,6,7,8-tetrahydrofolate + NAD(+) = (6R)-5,10-methylene-5,6,7,8-tetrahydrofolate + NADH + H(+) [RHEA:19821]
Member: methylenetetrahydrofolate dehydrogenase (NADP(+)) (EC 1.5.1.5); methenyltetrahydrofolate cyclohydrolase (EC 3.5.4.9). Genes: folD (V202x_35720, A0A517WY42)
  (6R)-5,10-methylene-5,6,7,8-tetrahydrofolate + NADP(+) = (6R)-5,10-methenyltetrahydrofolate + NADPH [RHEA:22812]
  (6R)-5,10-methenyltetrahydrofolate + H2O = (6R)-10-formyltetrahydrofolate + H(+) [RHEA:23700]

Pathway: tetrahydrofolate interconversion (one-carbon metabolism) in Gimesia aquarii.
